Organism: Helicocarpus griseus UAMH5409. Proteins placed by automatic annotation (unreviewed entries).

Sub-pathway: dimethylallyl diphosphate from isopentenyl diphosphate
Step 1 of 1: isopentenyl-diphosphate Delta-isomerase (EC 5.3.3.2). Genes: AJ79_00491 (A0A2B7YC32)
  isopentenyl diphosphate = dimethylallyl diphosphate [RHEA:23284]

Pathway: dimethylallyl diphosphate biosynthesis (isoprenoid biosynthesis) in Helicocarpus griseus UAMH5409.
